RNA degradation - Methanosarcina acetivorans
KEGG pathway mac03018
Organism: Methanosarcina acetivorans (Prokaryotes > Archaea > Methanobacteriota > Methanosarcina)
Projected from a reference pathway through KEGG orthologs, so not all of it need apply to this organism.
Class: Genetic Information Processing > Folding, sorting and degradation

## Genes
  MA_0720: hypothetical protein (multi-domain) [K07573]
  rrp4 (MA_1777): RNA-binding protein [K03679]
  rrp42 (MA_1776): tRNA nucleotidyltransferase [K12589]
  eno (MA_1672): phosphopyruvate hydratase [K01689; EC 4.2.1.11]
  deaD (MA_3956): ATP-dependent RNA helicase [K05592; EC 5.6.2.7]
  MA_4507: DNA helicase RecQ [K03654; EC 5.6.2.4]
  MA_0605: metallo-beta-lactamase [K12574; EC 3.1.-.-]
  MA_0087: DnaK protein [K04043]
  hsp70 (MA_1478): heat shock protein 70 [K04043]
  groEL (MA_0631): groEL protein (Cpn60) [K04077; EC 5.6.1.7]
  ppk (MA_0081): polyphosphate kinase [K00937; EC 2.7.4.1]
